MapMan bin: Amino acid metabolism > degradation > aromatic amino acid > tyrosine > homogentisate dioxygenase
Species: Tripterygium wilfordii
Database: MapMan bin assignment (PLAZA 5.0)
Identifier: 4.2.8.4.2
Parent bin: Amino acid metabolism > degradation > aromatic amino acid > tyrosine

Genes assigned to this bin (2):
- TWI38G0439
- TWI38G1497
